Organism: Arthrobacter nitrophenolicus. Proteins placed by automatic annotation (unreviewed entries).

Other members. Genes: efp (E2R57_05785, L8TNP4)

Pathway: polypeptide chain elongation (protein biosynthesis) in Arthrobacter nitrophenolicus.
